A KEGG organism pathway
Organism: Sporomusa carbonis (Prokaryotes > Bacteria > other Bacillota > Sporomusa)
Genes are placed on KEGG's reference pathway by orthology. The organism may not use every step.

Genes
* mutS (SCACP_17090): (GenBank) DNA mismatch repair protein MutS [K03555]
* mutS2 (SCACP_20110): (GenBank) Endonuclease MutS2 [K07456]
* mutL (SCACP_17100): (GenBank) DNA mismatch repair protein MutL [K03572]
* pcrA (SCACP_26860): (GenBank) ATP-dependent DNA helicase PcrA [K03657; EC 5.6.2.4]
* xseA (SCACP_19320): (GenBank) Exodeoxyribonuclease 7 large subunit [K03601; EC 3.1.11.6]
* xseB (SCACP_19310): (GenBank) Exodeoxyribonuclease 7 small subunit [K03602; EC 3.1.11.6]
* SCACP_19800: hypothetical protein [K07462; EC 3.1.-.-]
* SCACP_21590: Single-stranded DNA-binding protein [K03111]
* SCACP_41060: Single-stranded DNA-binding protein [K03111]
* dnaE (SCACP_22610): (GenBank) DNA polymerase III subunit alpha [K02337; EC 2.7.7.7]
* polC (SCACP_16560): (GenBank) DNA polymerase III PolC-type [K03763; EC 2.7.7.7]
* dnaN (SCACP_00020): (GenBank) Beta sliding clamp [K02338; EC 2.7.7.7]
* dnaX (SCACP_39430): (GenBank) DNA polymerase III subunit gamma/tau [K02343; EC 2.7.7.7]
* yqeN (SCACP_21030): (GenBank) putative protein YqeN [K02340; EC 2.7.7.7]
* SCACP_02250: hypothetical protein [K02341; EC 2.7.7.7]
* dinG_1 (SCACP_02760): (GenBank) 3'-5' exonuclease DinG [K02342; EC 2.7.7.7]
* dinG_3 (SCACP_10320): (GenBank) 3'-5' exonuclease DinG [K02342; EC 2.7.7.7]
* ligA (SCACP_26850): (GenBank) DNA ligase [K01972; EC 6.5.1.2]

Name of this pathway: Mismatch repair - Sporomusa carbonis
KEGG pathway scao03430
Class: Genetic Information Processing > Replication and repair

DNA mismatch repair (MMR) is a highly conserved biological pathway that plays a key role in maintaining genomic stability. MMR corrects DNA mismatches generated during DNA replication, thereby preventing mutations from becoming permanent in dividing cells. MMR also suppresses homologous recombination and was recently shown to play a role in DNA damage signaling. Defects in MMR are associated with genome-wide instability, predisposition to certain types of cancer including HNPCC, resistance to certain chemotherapeutic agents, and abnormalities in meiosis and sterility in mammalian systems. The Escherichia coli MMR pathway has been extensively studied and is well characterized. In E. coli, the mismatch-activated MutS-MutL-ATP complex licenses MutH to incise the nearest unmethylated GATC sequence. UvrD and an exonuclease generate a gap. This gap is filled by pol III and DNA ligase. The GATC sites are then methylated by Dam. Several human MMR proteins have been identified based on their homology to E. coli MMR proteins. These include human homologs of MutS and MutL. Although E. coli MutS and MutL proteins are homodimers, human MutS and MutL homologs are heterodimers. The role of hemimethylated dGATC sites as a signal for strand discrimination is not conserved from E. coli to human. Human MMR is presumed to be nick-directed in vivo, and is thought to discriminate daughter and template strands using a strand-specific nick.
